L-alanine degradation via transaminase pathway in Cephalotus follicularis

Class: Amino-acid degradation. Proteins placed by automatic annotation (unreviewed entries).

Sub-pathway: pyruvate from L-alanine
Step 1 of 1: glycine transaminase (EC 2.6.1.4); alanine--glyoxylate transaminase (EC 2.6.1.44). Genes: CFOL_v3_33412 (A0A1Q3DCG1)
  glycine + 2-oxoglutarate = glyoxylate + L-glutamate [RHEA:14089]
  glyoxylate + L-alanine = glycine + pyruvate [RHEA:24248]

Not placed at a step:
Other members. Genes: CFOL_v3_29976 (A0A1Q3D208), CFOL_v3_29975 (A0A1Q3D268)
